Pyridoxine 5'-phosphate biosynthesis in Puma concolor

Class: Cofactor biosynthesis. Proteins placed by automatic annotation (unreviewed entries).

Sub-pathway: pyridoxine 5'-phosphate from D-erythrose 4-phosphate
Step 3 of 5: phosphoserine transaminase (EC 2.6.1.52). Genes: PSAT1 (A0A6P6IGR0)
  O-phospho-L-serine + 2-oxoglutarate = 3-phosphooxypyruvate + L-glutamate [RHEA:14329]
